Organism: Cucumis sativus L.
Source: MapMan bin assignment (PLAZA 5.0)

Regulatory protein (2):
CsaV3_3G030650, CsaV3_3G030640

Regulatory protein (1):
CsaV3_5G036910

MapMan bin: Cell wall organisation > cellulose > cellulose synthase complex (CSC) > CSC trafficking
Identifier: 21.1.1.3
Parent bin: Cell wall organisation > cellulose > cellulose synthase complex (CSC)
Child terms with annotated genes: Cell wall organisation > cellulose > cellulose synthase complex (CSC) > CSC trafficking > regulatory protein (SHOU4) (2); Cell wall organisation > cellulose > cellulose synthase complex (CSC) > CSC trafficking > regulatory protein (PATROL1) (1)
